Organism: Spiroplasma monobiae MQ-1. Proteins placed by automatic annotation (unreviewed entries).

Sub-pathway: CoA from (R)-pantothenate
Step 1 of 5: pantothenate kinase (EC 2.7.1.33). Genes: coaX (SMONO_v1c07100, A0A2K9LV89)
  (R)-pantothenate + ATP = (R)-4'-phosphopantothenate + ADP + H(+) [RHEA:16373]
Step 3 of 5: phosphopantothenoylcysteine decarboxylase (EC 4.1.1.36); phosphopantothenate--cysteine ligase (CTP) (EC 6.3.2.5). Genes: dfp (SMONO_v1c03910, A0A2K9LUD7)
  N-[(R)-4-phosphopantothenoyl]-L-cysteine + H(+) = (R)-4'-phosphopantetheine + CO2 [RHEA:16793]
  (R)-4'-phosphopantothenate + L-cysteine + CTP = N-[(R)-4-phosphopantothenoyl]-L-cysteine + CMP + diphosphate + H(+) [RHEA:19397]
Step 4 of 5: pantetheine-phosphate adenylyltransferase (EC 2.7.7.3). Genes: coaD (SMONO_v1c07090, A0A2K9LV94)
  (R)-4'-phosphopantetheine + ATP + H(+) = 3'-dephospho-CoA + diphosphate [RHEA:19801]
Step 5 of 5: dephospho-CoA kinase (EC 2.7.1.24). Genes: coaE (SMONO_v1c04400, A0A2K9LUG3)
  3'-dephospho-CoA + ATP = ADP + CoA + H(+) [RHEA:18245]

Pathway: coenzyme A biosynthesis (cofactor biosynthesis) in Spiroplasma monobiae MQ-1.
